A KEGG organism pathway
Organism: Trifolium pratense (red clover) (Eukaryotes > Plants > Eudicots > Pea family)
Derived from the reference map by orthology, which does not show that the pathway is active here.

Reactions
* Paragloboside => IV4Gala-nLc4-Cer. UDP-D-galactose + Paragloboside <=> UDP + IV4Gala-nLc4-Cer (R11375, EC 2.4.1.228). Catalysed by lactosylceramide 4-alpha-galactosyltransferase: 123885742, 123885746, 123891977.

This pathway is Glycosphingolipid biosynthesis - lacto and neolacto series - Trifolium pratense (red clover).
KEGG pathway tpra00601
Class: Metabolism > Glycan biosynthesis and metabolism
